CDP-diacylglycerol biosynthesis in Conchiformibius steedae

Class: Phospholipid metabolism. Proteins placed by automatic annotation (unreviewed entries).

Sub-pathway: CDP-diacylglycerol from sn-glycerol 3-phosphate
Step 2 of 3: 1-acylglycerol-3-phosphate O-acyltransferase (EC 2.3.1.51). Genes: EII21_06180 (A0A3P2A7K0)
  a 1-acyl-sn-glycero-3-phosphate + an acyl-CoA = a 1,2-diacyl-sn-glycero-3-phosphate + CoA [RHEA:19709]
Step 3 of 3: phosphatidate cytidylyltransferase (EC 2.7.7.41). Genes: EII21_09675 (A0A3P2A119)
  a 1,2-diacyl-sn-glycero-3-phosphate + CTP + H(+) = a CDP-1,2-diacyl-sn-glycerol + diphosphate [RHEA:16229]
